Organism: Bombilactobacillus mellifer. Proteins placed by automatic annotation (unreviewed entries).

Member: ribonucleoside-diphosphate reductase (EC 1.17.4.1). Genes: JG30_14940 (V5T6I9), JG30_14930 (A0A0F4LR52)
  a 2'-deoxyribonucleoside 5'-diphosphate + [thioredoxin]-disulfide + H2O = a ribonucleoside 5'-diphosphate + [thioredoxin]-dithiol [RHEA:23252]

Pathway: DNA replication (genetic information processing) in Bombilactobacillus mellifer.
